Transport, extracellular in Nocardiopsis alkaliphila YIM 80379
Subsystem of EMBL GEMs Nocardiopsis alkaliphila YIM 80379, a genome-scale metabolic model of Nocardiopsis alkaliphila YIM 80379. It holds 32 reactions and 21 genes.
The model file names no subsystems; reactions are grouped by the subsystem or pathway that their identifiers have in BiGG, VMH, KEGG or MetaCyc, so a group may be only a fragment of its pathway.

1. 4 aminobutyrate reversible transport in via proton symport (ABUTt2r)
   4-Aminobutanoate [extracellular space] + H+ [extracellular space] <=> 4-Aminobutanoate [cytosol] + H+ [cytosol]
   Genes: WP_017602811.1

2. Acetaldehyde reversible transport (ACALDt)
   Acetaldehyde [extracellular space] <=> Acetaldehyde [cytosol]
   Genes: none (spontaneous)

3. N-acetylneuraminate proton symport (ACNAMt2)
   N-Acetylneuraminate [extracellular space] + H+ [extracellular space] => N-Acetylneuraminate [cytosol] + H+ [cytosol]

4. L alanine reversible transport via proton symport (ALAt2r)
   L-Alanine [extracellular space] + H+ [extracellular space] <=> L-Alanine [cytosol] + H+ [cytosol]
   Genes: WP_017603670.1 or WP_017606504.1 or WP_026117891.1

5. Alanine-Sodium symporter (ALAt4)
   L-Alanine [extracellular space] + Sodium [extracellular space] => L-Alanine [cytosol] + Sodium [cytosol]
   Genes: WP_026117891.1

6. D arabinose reversible transport (ARAB_Dt)
   D Arabinose [extracellular space] <=> D Arabinose [cytosol]

7. ARGtiDF (ARGt5r)
   L-Arginine [extracellular space] <=> L-Arginine [cytosol]
   Genes: WP_017604758.1

8. Benzoate transport (diffusion) (BZt)
   Benzoate [extracellular space] <=> Benzoate [cytosol]
   Genes: none (spontaneous)

9. Choline transport via proton symport (CHLt2)
   Choline [extracellular space] + H+ [extracellular space] <=> Choline [cytosol] + H+ [cytosol]
   Genes: WP_017606175.1

10. CO2 transporter via diffusion (CO2t)
   CO2 [extracellular space] <=> CO2 [cytosol]
   Genes: none (spontaneous)

11. CO transporter via diffusion (COt)
   Carbon monoxide [cytosol] <=> Carbon monoxide [extracellular space]

12. Ethanolamine transport via diffusion  extracellular (ETHAt)
   Ethanolamine [extracellular space] <=> Ethanolamine [cytosol]

13. D-glucose transport in via proton symport (GLCt2)
   D-Glucose [extracellular space] + H+ [extracellular space] => D-Glucose [cytosol] + H+ [cytosol]
   Genes: WP_017606526.1

14. Glycine reversible transport via proton symport (GLYt2r)
   Glycine [extracellular space] + H+ [extracellular space] <=> Glycine [cytosol] + H+ [cytosol]
   Genes: WP_026117891.1

15. Guanine reversible transport via proton symport (GUAt2r)
   Guanine [extracellular space] + H+ [extracellular space] => Guanine [cytosol] + H+ [cytosol]
   Genes: WP_026117364.1

16. H2O transport via diffusion (H2Ot)
   H2O [extracellular space] <=> H2O [cytosol]
   Genes: none (spontaneous)

17. H2St
   Hydrogen sulfide [extracellular space] <=> Hydrogen sulfide [cytosol]
   Genes: none (spontaneous)

18. Hypoxanthine reversible transport via proton symport (HXANt2r)
   H+ [extracellular space] + Hypoxanthine [extracellular space] => H+ [cytosol] + Hypoxanthine [cytosol]
   Genes: WP_026117364.1

19. Potassium reversible transport  via proton symport (Kt2r)
   H+ [extracellular space] + Potassium [extracellular space] => H+ [cytosol] + Potassium [cytosol]
   Genes: WP_017602988.1 or WP_017606796.1 or (WP_017606796.1 and WP_017606797.1)

20. LYStiDF (LYSt5r)
   L-Lysine [extracellular space] <=> L-Lysine [cytosol]
   Genes: WP_017604758.1

21. Sodium proton antiporter  HNA is 11 (NAt3_1)
   Sodium [cytosol] + H+ [extracellular space] => H+ [cytosol] + Sodium [extracellular space]
   Genes: WP_017603713.1 or WP_017603717.1 or WP_017603718.1 or WP_033303283.1

22. Ammonia reversible transport (NH4t)
   Ammonium [extracellular space] <=> Ammonium [cytosol]
   Genes: WP_017605414.1 (can also be spontaneous)

23. NO transport (diffusion) (NOt)
   Nitric oxide [extracellular space] <=> Nitric oxide [cytosol]

24. O2 transport  diffusion (O2t)
   O2 [extracellular space] <=> O2 [cytosol]
   Genes: none (spontaneous)

25. Phosphate reversible transport via symport (PIt2r)
   H+ [extracellular space] + Phosphate [extracellular space] <=> H+ [cytosol] + Phosphate [cytosol]
   Genes: WP_017604316.1

26. Pantothenate reversible transport via proton symport (PNTOt2)
   H+ [extracellular space] + (R)-Pantothenate [extracellular space] <=> H+ [cytosol] + (R)-Pantothenate [cytosol]
   Genes: WP_017603326.1

27. Pantothenate sodium symporter (PNTOt4)
   Sodium [extracellular space] + (R)-Pantothenate [extracellular space] <=> Sodium [cytosol] + (R)-Pantothenate [cytosol]
   Genes: WP_017605564.1

28. L proline reversible transport via proton symport (PROt2r)
   H+ [extracellular space] + L-Proline [extracellular space] <=> H+ [cytosol] + L-Proline [cytosol]
   Genes: WP_033303487.1

29. Na+/Proline-L symporter (PROt4)
   Sodium [extracellular space] + L-Proline [extracellular space] => Sodium [cytosol] + L-Proline [cytosol]
   Genes: WP_033303487.1

30. Spermidine transport out via proton antiport (SPMDt3)
   Spermidine [cytosol] + H+ [extracellular space] => H+ [cytosol] + Spermidine [extracellular space]
   Genes: WP_017606835.1

31. Ornithine transport via diffusion (ORNt)
   Ornithine [extracellular space] <=> Ornithine [cytosol]
   Genes: WP_017604758.1

32. Putrescine/ornithine antiporter (PTRCORNt7)
   Ornithine [cytosol] + Putrescine [extracellular space] <=> Putrescine [cytosol] + Ornithine [extracellular space]

Genes: WP_017602811.1, WP_017603670.1, WP_017606504.1, WP_026117891.1, WP_017604758.1, WP_017606175.1, WP_017606526.1, WP_026117364.1, WP_017602988.1, WP_017606796.1, WP_017606797.1, WP_017603713.1, WP_017603717.1, WP_017603718.1, WP_033303283.1, WP_017605414.1, WP_017604316.1, WP_017603326.1, WP_017605564.1, WP_033303487.1, WP_017606835.1